# RNA biosynthesis > RNA polymerase II-dependent transcription > transcription initiation > TFIIa basal transcription factor heterodimer > small subunit

Organism: Erigeron canadensis
Source: MapMan bin assignment (PLAZA 5.0)

Genes assigned to this bin (2):
- ECA246G1742
- ECA240G3991

Identifier: 15.3.3.1.2
Parent bin: RNA biosynthesis > RNA polymerase II-dependent transcription > transcription initiation > TFIIa basal transcription factor heterodimer
